Tricarboxylic acid cycle in Gottschalkia purinilytica

Class: Carbohydrate metabolism. Proteins placed by automatic annotation (unreviewed entries).

Other members. Genes: leuC1 (CLPU_1c01780, A0A0L0WEV1)
